7,8-dihydroneopterin triphosphate biosynthesis in Agreia pratensis

Class: Cofactor biosynthesis. Proteins placed by automatic annotation (unreviewed entries).

Sub-pathway: 7,8-dihydroneopterin triphosphate from GTP
Step 1 of 1: GTP cyclohydrolase I (EC 3.5.4.16). Genes: folE (SAMN06296010_1586, A0A1X7JML6)
  GTP + H2O = 7,8-dihydroneopterin 3'-triphosphate + formate + H(+) [RHEA:17473]
